L-tryptophan biosynthesis in Chitinophaga dinghuensis

Class: Amino-acid biosynthesis. Proteins placed by automatic annotation (unreviewed entries).

Sub-pathway: L-tryptophan from chorismate
Step 2 of 5: anthranilate phosphoribosyltransferase (EC 2.4.2.18). Genes: trpD (CLV59_101397, A0A327WE07)
  N-(5-phospho-beta-D-ribosyl)anthranilate + diphosphate = 5-phospho-alpha-D-ribose 1-diphosphate + anthranilate [RHEA:11768]
Step 3 of 5: phosphoribosylanthranilate isomerase (EC 5.3.1.24). Genes: trpF (CLV59_101399, A0A327WBZ6)
  N-(5-phospho-beta-D-ribosyl)anthranilate = 1-(2-carboxyphenylamino)-1-deoxy-D-ribulose 5-phosphate [RHEA:21540]
Step 4 of 5: indole-3-glycerol-phosphate synthase (EC 4.1.1.48). Genes: trpC (CLV59_101398, A0A327WA89)
  1-(2-carboxyphenylamino)-1-deoxy-D-ribulose 5-phosphate + H(+) = (1S,2R)-1-C-(indol-3-yl)glycerol 3-phosphate + CO2 + H2O [RHEA:23476]
Step 5 of 5: tryptophan synthase (EC 4.2.1.20). Genes: trpB (CLV59_101400, A0A327WBT6), trpA (CLV59_101401, A0A327WE48)
  (1S,2R)-1-C-(indol-3-yl)glycerol 3-phosphate + L-serine = D-glyceraldehyde 3-phosphate + L-tryptophan + H2O [RHEA:10532]
